# Carbon fixation in photosynthetic organisms - Solibacillus silvestris StLB046
KEGG pathway siv00710
Organism: Solibacillus silvestris StLB046 (Prokaryotes > Bacteria > Bacilli > Solibacillus)
The steps and any description are KEGG's general ones. This genome's genes are matched to them by orthology.
Class: Metabolism > Energy metabolism

Reductive pentose phosphate cycle (Calvin cycle) (module M00165, partly present):
1. CO2 + D-Ribulose 1,5-bisphosphate => 3-Phospho-D-glycerate. Reaction R00024. No gene is listed for this step.
2. 3-Phospho-D-glycerate => 3-Phospho-D-glyceroyl phosphate. ATP + 3-Phospho-D-glycerate <=> ADP + 3-Phospho-D-glyceroyl phosphate (R01512, EC 2.7.2.3). Catalysed by phosphoglycerate kinase: pgk (SSIL_0774).
3. 3-Phospho-D-glyceroyl phosphate => D-Glyceraldehyde 3-phosphate. D-Glyceraldehyde 3-phosphate + Orthophosphate + NAD+ <=> 3-Phospho-D-glyceroyl phosphate + NADH + H+ (R01061, EC 1.2.1.12, 1.2.1.59). Catalysed by glyceraldehyde 3-phosphate dehydrogenase (phosphorylating): SSIL_0773; glyceraldehyde-3-phosphate dehydrogenase (NAD(P)+) (phosphorylating): SSIL_1201. Alternatively: D-Glyceraldehyde 3-phosphate + Orthophosphate + NADP+ <=> 3-Phospho-D-glyceroyl phosphate + NADPH + H+ (R01063, EC 1.2.1.59). Catalysed by glyceraldehyde-3-phosphate dehydrogenase (NAD(P)+) (phosphorylating): SSIL_1201.
4. D-Glyceraldehyde 3-phosphate <=> Glycerone phosphate (R01015, EC 5.3.1.1). Catalysed by triosephosphate isomerase (TIM): SSIL_0775.
5. D-Glyceraldehyde 3-phosphate + Glycerone phosphate => D-Fructose 1,6-bisphosphate. D-Fructose 1,6-bisphosphate <=> Glycerone phosphate + D-Glyceraldehyde 3-phosphate (R01068, EC 4.1.2.13). Catalysed by fructose-bisphosphate aldolase, class II: SSIL_3397.
6. D-Fructose 1,6-bisphosphate => D-Fructose 6-phosphate. D-Fructose 1,6-bisphosphate + H2O <=> D-Fructose 6-phosphate + Orthophosphate (R00762, EC 3.1.3.11). Catalysed by fructose-1,6-bisphosphatase II: glpX (SSIL_3394).
7. D-Fructose 6-phosphate + D-Glyceraldehyde 3-phosphate <=> D-Erythrose 4-phosphate + D-Xylulose 5-phosphate (R01067, EC 2.2.1.1). Catalysed by transketolase: SSIL_1560.
8. D-Erythrose 4-phosphate + Glycerone phosphate => Sedoheptulose 1,7-bisphosphate. Sedoheptulose 1,7-bisphosphate <=> Glycerone phosphate + D-Erythrose 4-phosphate (R01829, EC 4.1.2.13). Catalysed by fructose-bisphosphate aldolase, class II: SSIL_3397.
9. From the product of step 7: D-Erythrose 4-phosphate + D-Fructose 6-phosphate => Sedoheptulose 7-phosphate + D-Glyceraldehyde 3-phosphate. Sedoheptulose 7-phosphate + D-Glyceraldehyde 3-phosphate <=> D-Erythrose 4-phosphate + D-Fructose 6-phosphate (R08575, EC 2.2.1.2). Catalysed by transaldolase: SSIL_3396.
10. From the product of step 8: Sedoheptulose 1,7-bisphosphate => Sedoheptulose 7-phosphate. Reaction R01845. No gene is listed for this step.
11. Sedoheptulose 7-phosphate + D-Glyceraldehyde 3-phosphate <=> D-Ribose 5-phosphate + D-Xylulose 5-phosphate (R01641, EC 2.2.1.1). Catalysed by transketolase: SSIL_1560.
12. D-Ribose 5-phosphate <=> D-Ribulose 5-phosphate (R01056, EC 5.3.1.6). Catalysed by ribose 5-phosphate isomerase B: SSIL_3383.
13. From the product of step 11: D-Xylulose 5-phosphate => D-Ribulose 5-phosphate. D-Ribulose 5-phosphate <=> D-Xylulose 5-phosphate (R01529, EC 5.1.3.1). Catalysed by ribulose-phosphate 3-epimerase: SSIL_3047.
14. D-Ribulose 5-phosphate => D-Ribulose 1,5-bisphosphate. Reaction R01523. No gene is listed for this step.

Further reactions:
  Oxaloacetate => (S)-Malate. (S)-Malate + NAD+ <=> Oxaloacetate + NADH + H+ (R00342, EC 1.1.1.37). Catalysed by malate dehydrogenase: SSIL_1187.
  Oxaloacetate => Phosphoenolpyruvate. ATP + Oxaloacetate <=> ADP + Phosphoenolpyruvate + CO2 (R00341, EC 4.1.1.49). Catalysed by phosphoenolpyruvate carboxykinase (ATP): SSIL_1106.
